EMBL GEMs Mycoplasma gallisepticum str R low: genome-scale metabolic model of Mycoplasma gallisepticum str R low
Built automatically with CarveMe from the RefSeq genome (Machado et al. 2018, PMID 30192979).

The model has 519 reactions, 437 metabolites and 110 genes. Metabolites by compartment: cytosol 326, extracellular space 74, periplasm 37.
The model file names no subsystems; reactions are grouped by the subsystem or pathway that their identifiers have in BiGG, VMH, KEGG or MetaCyc, so a group may be only a fragment of its pathway.

Subsystems (reactions, genes):
- Exchange and demand reactions: 75, 0
- Nucleotide Salvage Pathway: 52, 21
- Glycerophospholipid metabolism: 50, 6
- Transport: 46, 9
- Cofactor and Prosthetic Group Biosynthesis: 34, 14
- Alternate Carbon Metabolism: 32, 16
- Transport, Inner Membrane: 25, 4
- Transport, extracellular: 20, 4
- Glycolysis / Gluconeogenesis: 14, 15
- Cell Envelope Biosynthesis: 12, 0
- Membrane Lipid Metabolism: 12, 0
- Methionine Metabolism: 9, 5
- Folate Metabolism: 8, 7
- Transport, Outer Membrane Porin: 8, 0
- Pentose phosphate pathway: 8, 6
- Fatty acid synthesis: 7, 0
- Tyrosine, Tryptophan, and Phenylalanine Metabolism: 7, 1
- Nucleotides and nucleic acids: 5, 1
- Transport, Outer Membrane: 4, 0
- Arginine and proline metabolism: 4, 3
- Aromatic Compound degradation: 4, 1
- Purine and Pyrimidine Biosynthesis: 4, 3
- Pyrimidine metabolism: 4, 3
- Pyruvate metabolism: 3, 2
- Alanine and Aspartate Metabolism: 3, 1
- Butanoate metabolism: 3, 1
- Oxidative Phosphorylation: 3, 4
- Glycine and Serine Metabolism: 3, 1
- Central Metabolism: 3, 1
- Reactions with no subsystem: 3, 2
- Nucleotide Metabolism: 2, 2
- Cysteine Metabolism: 2, 2
- Carbohydrates and related molecules: 2, 2
- Glycine, serine and threonine metabolism: 2, 1
- Alternate Carbon and Nitrogen source, Amines and Polyamines Metabolism: 2, 1
- Purine metabolism: 2, 1
- Glyoxylate and dicarboxylate metabolism: 2, 1
- NAD Metabolism: 2, 1
- Biomass and maintenance functions: 2, 3
- Amino Acid Metabolism: 2, 0
- Gluconeogenesis: 2, 0
- Glycine, serine, alanine, and threonine metabolism: 2, 1
- Valine, leucine, and isoleucine metabolism: 2, 0
- Citric Acid Cycle: 1, 0
- Nucleotides: 1, 0
- Redox Metabolism: 1, 1
- Tryptophan metabolism: 1, 1
- Ubiquinone Biosynthesis: 1, 0
- Sulfur metabolism: 1, 0
- Threonine and Lysine Metabolism: 1, 0
- Other Amino Acid Metabolism: 1, 0
- Transport, ABC system: 1, 0
- Fatty Acid Metabolism: 1, 0
- Fructose and mannose metabolism: 1, 1
- Phosphate and sulfur: 1, 0
- Membrane bioenergetics: 1, 0
- Putative Transporters: 1, 0
- Glycerolipid metabolism: 1, 2
- Terpenoid backbone biosynthesis: 1, 0
- ATP-driven transport: 1, 0
- Starch and sucrose metabolism: 1, 1
- Wood Ljungadhl Pathway: 1, 0
- Other: 1, 0
- Inorganic Ion Transport and Metabolism: 1, 0
- Photorespiration/Glyoxylate Degredation: 1, 0
- TCA cycle: 1, 1
- Anaplerotic Reactions: 1, 1
- Histidine metabolism: 1, 1
- Calvin cycle/Pentose phosphate pathway: 1, 0
- Amino acids and related molecules: 1, 0
- Oxidoreduction of electron transfer metabolites: 1, 0

Biomass reaction Biomass reaction: 0.000215957 10-Formyltetrahydrofolate + 0.497466 L-Alanine + 0.000215957 S-Adenosyl-L-methionine + 0.286451 L-Arginine + 0.233442 L-Asparagine + 0.233442 L-Aspartate + 52.4155 ATP + 0.00504062 Calcium + 0.00504062 Chloride + 0.000557809 Coenzyme A + 9.68419e-05 Co2+ + 0.129292 CTP + 0.000686609 Cu2+ + 0.0886878 L-Cysteine + 0.0253397 DATP + 0.0261638 DCTP + 0.0261638 DGTP + 0.0253397 DTTP + 0.000215957 Flavin adenine dinucleotide oxidized + 0.00650293 Fe2+ + 0.00756142 Fe3+ + 0.254849 L-Glutamine + 0.254849 L-Glutamate + 0.59329 Glycine + 0.208303 GTP + 47.0666 H2O + 0.0917461 L-Histidine + 0.281354 L-Isoleucine + 0.189029 Potassium + 0.436303 L-Leucine + 0.332324 L-Lysine + 0.148832 L-Methionine + 0.00840103 Magnesium + 0.000215957 5,10-Methylenetetrahydrofolate + 0.000669178 Mn2+ + 9.68419e-05 Menaquinol 8 + 0.00177318 Nicotinamide adenine dinucleotide + 0.000432883 Nicotinamide adenine dinucleotide phosphate + 0.179414 L-Phenylalanine + 0.214074 L-Proline + 0.000215957 Pyridoxal 5'-phosphate + 0.000215957 Riboflavin + 0.208977 L-Serine + 0.004201 Sulfate + 0.000215957 5,6,7,8-Tetrahydrofolate + 0.000215957 Thiamine diphosphate + 0.245675 L-Threonine + 0.0550478 L-Tryptophan + 0.133541 L-Tyrosine + 0.0968419 Undecaprenyl-diphospho-N-acetylmuramoyl-(N-acetylglucosamine)-L-ala-D-glu-meso-2,6-diaminopimeloyl-D-ala-D-ala + 0.139553 UTP + 0.409798 L-Valine + 0.000330231 Zinc => 52.2462 ADP + 52.2462 H+ + 52.242 Phosphate + 0.749462 Diphosphate